# Casp14
Organism: Rattus norvegicus (translated from human by orthology)
Identifier: D3ZZ65

Regulation collected from pathway and interaction resources:
1. Capn1 acts on Casp14 [HPRD, HPRD-phos; PMID 12200134]
2. Foxo1 (Forkhead box protein O1) induces transcription of Casp14 [TFactS; PMID 15632117]
3. Jun (Transcription factor Jun) induces transcription of Casp14 [NTNU.Curated; PMID 18424262]